glyoxylate cycle

Organism: Oryza barthii
Source: ObarthiiCyc enzyme list, placed on PMN pathways by enzyme name (computationally predicted pathway/genome database)

Steps:
1. acetyl-CoA + H2O + oxaloacetate => citrate + coenzyme A + H+ (EC 2.3.3.3, 2.3.3.16, 2.3.3.1; CITSYN-RXN)
   enzyme: citrate synthase, encoded by OBART11G16070, OBART02G07160, OBART02G09770
   follows step 6
2. citrate <=> cis-aconitate + H2O (EC 4.2.1.3; ACONITATEDEHYDR-RXN)
   enzyme: aconitase, encoded by OBART03G02920, OBART08G05290, OBART09G12260, OBART10G01360
3. cis-aconitate + H2O <=> D-threo-isocitrate (EC 4.2.1.3; ACONITATEHYDR-RXN)
   enzyme: aconitase, encoded by OBART03G02920, OBART08G05290, OBART09G12260, OBART10G01360
4. D-threo-isocitrate => glyoxylate + succinate (EC 4.1.3.1; ISOCIT-CLEAV-RXN)
   enzyme: isocitrate lyase, encoded by OBART02G30670, OBART07G17010
5. acetyl-CoA + H2O + glyoxylate => H+ + (S)-malate + coenzyme A (EC 2.3.3.9; MALSYN-RXN)
   enzyme: malate synthase A, encoded by OBART04G16730
6. (S)-malate + NAD+ <=> oxaloacetate + NADH + H+ (EC 1.1.1.37; MALATE-DEH-RXN)
   enzyme: malate dehydrogenase, encoded by OBART11G16060, OBART08G15750, OBART03G35830, OBART08G23750, OBART05G05690, OBART12G19710, OBART01G05740, OBART07G15080, OBART01G24680, OBART01G29340, OBART01G30480, OBART01G35960, OBART10G13270, OBART07G23110, OBART05G26630, OBART04G20920, OBART02G27020

Genes (27): OBART11G16070, OBART02G07160, OBART02G09770, OBART03G02920, OBART08G05290, OBART09G12260, OBART10G01360, OBART02G30670, OBART07G17010, OBART04G16730, OBART11G16060, OBART08G15750, OBART03G35830, OBART08G23750, OBART05G05690, OBART12G19710, OBART01G05740, OBART07G15080, OBART01G24680, OBART01G29340, OBART01G30480, OBART01G35960, OBART10G13270, OBART07G23110, OBART05G26630, OBART04G20920, OBART02G27020

Identifier: GLYOXYLATE-BYPASS
Synonyms: glyoxylate bypass; glyoxylate shunt
Pathway class: Generation of Precursor Metabolites and Energy
Part of: superpathway of glyoxylate cycle and fatty acid degradation
Linked pathways: acetyl-CoA -> pyruvate decarboxylation to acetyl CoA; succinate -> Biosynthesis
Evidence in the reference record: experimental

Summary (from the reference record of this pathway):
General Information: The glyoxylate cycle is involved primarily in the conversion of lipids into carbohydrates, which occurs in germinating oil seeds (for an overview, see superpathway of glyoxylate cycle and fatty acid degradation). This pathway is essentially a modified version of the TCA cycle (see TCA cycle II (plants and fungi)) that bypasses those steps in the cycle that lead to a loss of CO2. This pathway uses a two-step bypass (compared to the TCA cycle), which converts D-isocitrate to form succinate and (S)-malate via the formation of glyoxylate. The two enzymes responsible for this bypass are isocitrate lyase (EC 4.1.3.1) and malate synthase (EC 2.3.3.9).
